Organism: Asparagus officinalis
Source: MapMan bin assignment (PLAZA 5.0)

Genes assigned to this bin (10):
evm.TU.AsparagusV1_01.2872.V1.1, evm.TU.AsparagusV1_01.3284.V1.1, evm.TU.AsparagusV1_02.2050.V1.1, evm.TU.AsparagusV1_02.275.V1.1, evm.TU.AsparagusV1_03.1148.V1.1, evm.TU.AsparagusV1_04.2632.V1.1, evm.TU.AsparagusV1_05.2341.V1.1, evm.TU.AsparagusV1_07.3432.V1.1, evm.TU.AsparagusV1_08.2415.V1.1, evm.TU.AsparagusV1_Unassigned.245.V1.1

MapMan bin: Protein homeostasis > proteolysis > serine-type peptidase activities > S1-class protease (Deg)
Identifier: 19.4.2.3
Parent bin: Protein homeostasis > proteolysis > serine-type peptidase activities
